CDP-diacylglycerol biosynthesis in Candidatus Frankia alpina

Class: Phospholipid metabolism. Proteins placed by automatic annotation (unreviewed entries).

Sub-pathway: CDP-diacylglycerol from sn-glycerol 3-phosphate
Step 3 of 3: phosphatidate cytidylyltransferase (EC 2.7.7.41). Genes: E7Y31_01505 (A0A4S5EUE8)
  a 1,2-diacyl-sn-glycero-3-phosphate + CTP + H(+) = a CDP-1,2-diacyl-sn-glycerol + diphosphate [RHEA:16229]
